Streptomycin biosynthesis - Corynebacterium propinquum
KEGG pathway cprp00521
Organism: Corynebacterium propinquum (Prokaryotes > Bacteria > Actinomycetota > Corynebacterium)
The steps and any description are KEGG's general ones. This genome's genes are matched to them by orthology.
Class: Metabolism > Biosynthesis of other secondary metabolites

## dTDP-L-Rha biosynthesis, Glc-1P => dTDP-L-Rha (module M00793, complete in this genome)
1) D-Glucose 1-phosphate => dTDP-glucose. dTTP + D-Glucose 1-phosphate <=> Diphosphate + dTDP-glucose (R02328, EC 2.7.7.24). Catalysed by glucose-1-phosphate thymidylyltransferase: rfbA (I6I69_04165).
2) dTDP-glucose => dTDP-4-oxo-6-deoxy-D-glucose. dTDP-glucose <=> dTDP-4-oxo-6-deoxy-D-glucose + H2O (R06513, EC 4.2.1.46). Catalysed by dTDP-glucose 4,6-dehydratase: rfbB (I6I69_04155).
3) dTDP-4-oxo-6-deoxy-D-glucose <=> dTDP-4-dehydro-beta-L-rhamnose (R06514, EC 5.1.3.13). Catalysed by dTDP-4-dehydrorhamnose 3,5-epimerase/reductase: rfbD (I6I69_04160).
4) dTDP-4-dehydro-beta-L-rhamnose => dTDP-L-rhamnose. dTDP-L-rhamnose + NADP+ <=> dTDP-4-dehydro-beta-L-rhamnose + NADPH + H+ (R02777, EC 1.1.1.133). Catalysed by dTDP-4-dehydrorhamnose 3,5-epimerase/reductase: rfbD.

## Further reactions
  D-Glucose 6-phosphate <=> 1D-myo-Inositol 3-phosphate (R07324, EC 5.5.1.4). Catalysed by myo-inositol-1-phosphate synthase: I6I69_05020.
  1D-myo-Inositol 3-phosphate => myo-Inositol. 1D-myo-Inositol 3-phosphate + H2O <=> myo-Inositol + Orthophosphate (R01187, EC 3.1.3.25). Catalysed by myo-inositol-1(or 4)-monophosphatase: I6I69_00645, I6I69_01335.
  D-Glucose => D-Glucose 6-phosphate. ATP + D-Glucose <=> ADP + D-Glucose 6-phosphate (R00299, EC 2.7.1.2). Catalysed by glucokinase: I6I69_01455, I6I69_01870.

## Modules complete in this genome
  dTDP-L-Rha biosynthesis, Glc-1P => dTDP-L-Rha (M00793)
